Organism: Hyalangium minutum. Proteins placed by automatic annotation (unreviewed entries).

Member: UDP-N-acetylglucosamine diphosphorylase (EC 2.7.7.23); glucosamine-1-phosphate N-acetyltransferase (EC 2.3.1.157). Genes: glmU (DB31_8047, A0A085WIQ1)
  N-acetyl-alpha-D-glucosamine 1-phosphate + UTP + H(+) = UDP-N-acetyl-alpha-D-glucosamine + diphosphate [RHEA:13509]
  alpha-D-glucosamine 1-phosphate + acetyl-CoA = N-acetyl-alpha-D-glucosamine 1-phosphate + CoA + H(+) [RHEA:13725]
Member: UDP-3-O-(3-hydroxymyristoyl)glucosamine N-acyltransferase (EC 2.3.1.191). Genes: lpxD (DB31_8336, A0A085WH20)
  a UDP-3-O-[(3R)-3-hydroxyacyl]-alpha-D-glucosamine + a (3R)-hydroxyacyl-[ACP] = a UDP-2-N,3-O-bis[(3R)-3-hydroxyacyl]-alpha-D-glucosamine + holo-[ACP] + H(+) [RHEA:53836]
Member: lipid-A-disaccharide synthase (EC 2.4.1.182). Genes: lpxB (DB31_8327, A0A085WH11)
  a lipid X + a UDP-2-N,3-O-bis[(3R)-3-hydroxyacyl]-alpha-D-glucosamine = a lipid A disaccharide + UDP + H(+) [RHEA:67828]

Pathway: LPS lipid A biosynthesis (bacterial outer membrane biogenesis) in Hyalangium minutum.
